Solute transport > carrier-mediated transport > ZIP family
Fragaria vesca, MapMan bin assignment (PLAZA 5.0)

Identifier: 24.2.11
Parent bin: Solute transport > carrier-mediated transport
Child terms with annotated genes: Solute transport > carrier-mediated transport > ZIP family > metal cation transporter (ZIP) (15); Solute transport > carrier-mediated transport > ZIP family > metal cation transporter (ZIP13) (1); Solute transport > carrier-mediated transport > ZIP family > metal cation transporter (IAR) (1); Solute transport > carrier-mediated transport > ZIP family > metal cation transporter (ZTP) (1)

Solute transport > carrier-mediated transport > ZIP family > metal cation transporter (ZIP) (15):
FvH4_2g15380, FvH4_2g31850, FvH4_3g12020, FvH4_3g12891, FvH4_3g12900, FvH4_3g14490, FvH4_3g29440, FvH4_3g29450, FvH4_3g36840, FvH4_3g39100, FvH4_3g45090, FvH4_4g28790, FvH4_5g31650, FvH4_6g19792, FvH4_6g39460

Solute transport > carrier-mediated transport > ZIP family > metal cation transporter (ZIP13) (1):
FvH4_6g09450

Solute transport > carrier-mediated transport > ZIP family > metal cation transporter (IAR) (1):
FvH4_4g26130

Solute transport > carrier-mediated transport > ZIP family > metal cation transporter (ZTP) (1):
FvH4_3g43050
